A KEGG organism pathway
Organism: Enterobacter dykesii (Prokaryotes > Bacteria > Enterobacteria > Enterobacter)
Projected from a reference pathway through KEGG orthologs, so not all of it need apply to this organism.

Reactions:
- L-Aspartate => L-Asparagine. ATP + L-Aspartate + Ammonia <=> AMP + Diphosphate + L-Asparagine (R00483, EC 6.3.1.1). Catalysed by aspartate--ammonia ligase: asnA (F0320_21595).
- L-Asparagine => L-Aspartate. L-Asparagine + H2O <=> L-Aspartate + Ammonia (R00485, EC 3.5.1.1). Catalysed by L-asparaginase: ansA (F0320_08460); L-asparaginase / beta-aspartyl-peptidase: iaaA (F0320_06495).
- 3-Cyano-L-alanine => gamma-Glutamyl-beta-cyanoalanine. 3-Cyano-L-alanine + L-Glutamate <=> gamma-Glutamyl-beta-cyanoalanine + H2O (R03970, EC 2.3.2.2). Catalysed by gamma-glutamyltranspeptidase / glutathione hydrolase: ggt (F0320_01315), F0320_03925.
- 3-Aminopropiononitrile => gamma-Glutamyl-beta-aminopropiononitrile. 3-Aminopropiononitrile + L-Glutamate <=> gamma-Glutamyl-beta-aminopropiononitrile + H2O (R03971, EC 2.3.2.2). Catalysed by gamma-glutamyltranspeptidase / glutathione hydrolase: ggt, F0320_03925.
- Dhurrin => (S)-4-Hydroxymandelonitrile. Dhurrin + H2O <=> (S)-4-Hydroxymandelonitrile + beta-D-Glucose (R10035, EC 3.2.1.21). Catalysed by beta-glucosidase: bglX (F0320_14510).
- Glycine <=> L-Serine. 5,10-Methylenetetrahydrofolate + Glycine + H2O <=> Tetrahydrofolate + L-Serine (R00945, EC 2.1.2.1). Catalysed by glycine hydroxymethyltransferase: glyA (F0320_16120).
- Prunasin => Mandelonitrile. Prunasin + H2O <=> Mandelonitrile + D-Glucose (R02558, EC 3.2.1.21). Catalysed by beta-glucosidase: bglX.
- Amygdalin => Prunasin. Prunasin + D-Glucose <=> Amygdalin + H2O (R02985, EC 3.2.1.21). Catalysed by beta-glucosidase: bglX.
- Lotaustralin => (2R)-2-Hydroxy-2-methylbutanenitrile. Lotaustralin + H2O <=> (2R)-2-Hydroxy-2-methylbutanenitrile + beta-D-Glucose (R10039, EC 3.2.1.21). Catalysed by beta-glucosidase: bglX.
- Linamarin => Acetone cyanohydrin. Linamarin + H2O <=> Acetone cyanohydrin + beta-D-Glucose (R10040, EC 3.2.1.21). Catalysed by beta-glucosidase: bglX.

The pathway described above: Cyanoamino acid metabolism - Enterobacter dykesii
KEGG pathway edy00460
Class: Metabolism > Metabolism of other amino acids
